Oxidoreductases: acting on the aldehyde or oxo group of donors (EC 1.2) in the metabolic network rhea_BUCAI of Buchnera aphidicola subsp. Acyrthosiphon pisum (strain APS) (Acyrthosiphon pisum symbiotic bacterium)

- oxoglutarate dehydrogenase (succinyl-transferring): rheaG:10483 + 2-oxoglutarate <=> rheaG:10484 + CO2 [generic compartment 1]. Genes: BU302. EC 1.2.4.2
- pyruvate dehydrogenase (acetyl-transferring): rheaG:10480 + pyruvate <=> rheaG:10481 + CO2 [generic compartment 1]. Genes: BU205. EC 1.2.4.1
- glyceraldehyde-3-phosphate dehydrogenase (phosphorylating): (2R)-3-phospho-glyceroyl phosphate + NADH + H(+) <=> NAD(+) + D-glyceraldehyde 3-phosphate + phosphate [generic compartment 1]. Genes: BU298. EC 1.2.1.12
- N-acetyl-gamma-glutamyl-phosphate reductase: N-acetyl-L-glutamate 5-semialdehyde + NADP(+) + phosphate <=> NADPH + N-acetyl-L-glutamyl 5-phosphate + H(+) [generic compartment 1]. Genes: BU048. EC 1.2.1.38
- aspartate-semialdehyde dehydrogenase: 4-phospho-L-aspartate + NADPH + H(+) <=> NADP(+) + L-aspartate 4-semialdehyde + phosphate [generic compartment 1]. Genes: BU448. EC 1.2.1.11
